Organism: Solibacillus silvestris StLB046, genome GCF_000271325.1 (Bacilli); 10 of 18 orthologous groups of one pathway present.

- GlpA, Glycerol-3-phosphate dehydrogenase (COG0578; EC 1.1.5.3): SSIL_RS08950 (WP_014823476.1, 546 aa), SSIL_RS09825 (WP_014823620.1, 547 aa)
- GpsA, Glycerol-3-phosphate dehydrogenase (COG0240; EC 1.1.1.94): SSIL_RS14165 (WP_008404925.1, 337 aa)
- Idi, Isopentenyldiphosphate isomerase (COG1443; EC 5.3.3.2): SSIL_RS05980 (WP_008408132.1, 208 aa)
- Dxr, 1-deoxy-D-xylulose 5-phosphate reductoisomerase (COG0743; EC 1.1.1.267): SSIL_RS15335 (WP_008403245.1, 381 aa)
- IspA, Geranylgeranyl pyrophosphate synthase (COG0142; EC 2.5.1.10): SSIL_RS08990 (WP_014823481.1, 294 aa), SSIL_RS14120 (WP_014824307.1, 324 aa)
- IspD, 2-C-methyl-D-erythritol 4-phosphate cytidylyltransferase (COG1211; EC 2.7.7.60): SSIL_RS01100 (WP_014822401.1, 226 aa)
- IspE, 4-diphosphocytidyl-2-C-methyl-D-erythritol 2-phosphate synthase (COG1947; EC 2.7.1.148): SSIL_RS00275 (WP_014822301.1, 288 aa)
- IspF, 2-C-methyl-D-erythritol 2,4-cyclodiphosphate synthase (COG0245; EC 4.6.1.12): SSIL_RS01105 (WP_008407014.1, 158 aa)
- IspG, 4-hydroxy-3-methylbut-2-enyl diphosphate synthase IspG/GcpE (COG0821; EC 1.17.7.1;EC 1.17.7.3): SSIL_RS08390 (WP_008408577.1, 369 aa)
- IspH, 4-Hydroxy-3-methylbut-2-enyl diphosphate reductase IspH (COG0761; EC 1.17.7.4): SSIL_RS14775 (WP_014824396.1, 322 aa)
Not found in this genome: DAK1 (COG2376), GldA (COG0371), PksG (COG3425), HMG1 (COG1257), ERG12 (COG1577), ERG8 (COG3890), MVD1 (COG3407), LldD (COG1304)

Pathway or system: Isoprenoid biosynthesis.
